1,6-anhydro-N-acetylmuramate degradation in Paenibacillus agaridevorans

Class: Amino-sugar metabolism. Proteins placed by automatic annotation (unreviewed entries).

Member: anhydro-N-acetylmuramic acid kinase (EC 2.7.1.170). Genes: anmK (PAT3040_00919, A0A2R5ESM3)
  1,6-anhydro-N-acetyl-beta-muramate + ATP + H2O = N-acetyl-D-muramate 6-phosphate + ADP + H(+) [RHEA:24952]
